Riboflavin metabolism in Mycobacterium palustre DSM 44572
Subsystem of EMBL GEMs Mycobacterium palustre DSM 44572, a genome-scale metabolic model of Mycobacterium palustre DSM 44572. It holds 3 reactions and 5 genes.
The model file names no subsystems; reactions are grouped by the subsystem or pathway that their identifiers have in BiGG, VMH, KEGG or MetaCyc, so a group may be only a fragment of its pathway.

reaction | equation | compartment | EC | gene rule | PMID
ACP1_FMN: ACP1 FMN | FMN + H2O → Phosphate + Riboflavin | cytosol | 3.1.3.2 | WP_085080317.1 | -
GTPCII: GTP cyclohydrolase II | GTP + 3 H2O → Formate + 2 H+ + Diphosphate + 2 5 Diamino 6 hydroxy 4 5 phosphoribosylamino pyrimidine | cytosol | - | WP_085077873.1 or WP_085078250.1 or WP_085080556.1 | -
DHPPDA: Diaminohydroxyphosphoribosylaminopyrimidine deaminase | H+ + H2O + 2 5 Diamino 6 hydroxy 4 5 phosphoribosylamino pyrimidine → 5-Amino-6-(5'-phosphoribosylamino)uracil + Ammonium | cytosol | - | WP_085077869.1 | -

Genes: WP_085080317.1, WP_085077869.1, WP_085077873.1, WP_085078250.1, WP_085080556.1